# RNA biosynthesis > DNA-dependent RNA polymerase (Pol) complexes > Pol I-V shared regulatory components > subunit 11

Organism: Tarenaya hassleriana
Source: MapMan bin assignment (PLAZA 5.0)

Genes assigned to this bin (2):
- THA.LOC104800713
- THA.LOC104801974

Identifier: 15.1.6.9
Parent bin: RNA biosynthesis > DNA-dependent RNA polymerase (Pol) complexes > Pol I-V shared regulatory components
